MapMan bin: Nucleotide metabolism > purines > catabolism > guanosine deaminase (GSDA)
Species: Spirodela polyrhiza
Database: MapMan bin assignment (PLAZA 5.0)
Identifier: 6.1.5.2
Parent bin: Nucleotide metabolism > purines > catabolism

Genes assigned to this bin (1):
- Spipo27G0007700
